Organism: Legionella donaldsonii. Proteins placed by automatic annotation (unreviewed entries).

Sub-pathway: UDP-alpha-D-glucuronate from UDP-alpha-D-glucose
Step 1 of 1: UDP-glucose 6-dehydrogenase (EC 1.1.1.22). Genes: ugd (NCTC13292_03080, A0A378JDK7)
  UDP-alpha-D-glucose + 2 NAD(+) + H2O = UDP-alpha-D-glucuronate + 2 NADH + 3 H(+) [RHEA:23596]

Pathway: UDP-alpha-D-glucuronate biosynthesis (nucleotide-sugar biosynthesis) in Legionella donaldsonii.
